Sulfate assimilation in Copsychus sechellarum

Class: Sulfur metabolism. Proteins placed by automatic annotation (unreviewed entries).

Other members. Genes: Papss2 (COPSEC_R10502, A0A851VTU4), Papss1 (COPSEC_R07939, A0A851VUP5)
